One carbon pool by folate in Drosophila grimshawi
Subsystem of Path2Models BMID000000141261, a genome-scale metabolic model of Drosophila grimshawi. It holds 25 reactions and 14 genes.
The model assigns no subsystems; reactions are grouped by the KEGG pathway of their KEGG reaction, so a group may be only a fragment of its pathway. Arrows are two-way because the pipeline did not curate directions.

reaction | equation | compartment | EC | gene rule | PMID
5,10-Methylenetetrahydrofolate:dUMP C-methyltransferase | (6R)-5,10-methylenetetrahydrofolate + dUMP <=> dTMP + dihydrofolate(2-) | intracellular | 2.1.1.45 | LOC6561937 | -
5,6,7,8-tetrahydrofolate:NAD+ oxidoreductase | H(+) + NADH(2-) + dihydrofolate(2-) <=> (6S)-5,6,7,8-tetrahydrofolate + NAD(+) | intracellular | 1.5.1.3 | Dhfr | -
5,10-methylenetetrahydrofolate:NAD+ oxidoreductase | (6R)-5,10-methylenetetrahydrofolate + NAD(+) <=> NADH(2-) + (6R)-5,10-methenyltetrahydrofolate | intracellular | 1.5.1.15, 1.5.1.5 | Nmdmc or pug | -
R04326 | H2O + N(1)-(5-phospho-D-ribosyl)glycinamide(1-) + (6R)-5,10-methenyltetrahydrofolate <=> 2 H(+) + N(2)-formyl-N(1)-(5-phospho-D-ribosyl)glycinamide(2-) + (6S)-5,6,7,8-tetrahydrofolate | intracellular | 2.1.2.2 | Gart | -
10-Formyltetrahydrofolate:5'-phosphoribosylglycinamide formyltransferase | H(+) + N(2)-formyl-N(1)-(5-phospho-D-ribosyl)glycinamide(2-) + (6S)-5,6,7,8-tetrahydrofolate <=> 10-formyltetrahydrofolate(2-) + N(1)-(5-phospho-D-ribosyl)glycinamide(1-) | intracellular | 2.1.2.2 | Gart or LOC6569594 or pug | -
10-Formyltetrahydrofolate:5'-phosphoribosyl-5-amino-4-imidazolecarboxamide formyltransferase | 10-formyltetrahydrofolate(2-) + 5-amino-1-(5-phospho-D-ribosyl)imidazole-4-carboxamide(2-) <=> 5-formamido-1-(5-phospho-D-ribosyl)imidazole-4-carboxamide(2-) + (6S)-5,6,7,8-tetrahydrofolate | intracellular | 2.1.2.3 | LOC6569594 or Gart or pug | -
5,10-Methylenetetrahydrofolate:glycine hydroxymethyltransferase | (6R)-5,10-methylenetetrahydrofolate + H2O + glycine <=> L-serine + (6S)-5,6,7,8-tetrahydrofolate | intracellular | 2.1.2.1 | Shmt or LOC6561598 | -
S-aminomethyldihydrolipoylprotein:(6S)-tetrahydrofolate aminomethyltransferase (ammonia-forming) | NH4(+) + dihydrolipoylprotein + (6R)-5,10-methylenetetrahydrofolate <=> (6S)-5,6,7,8-tetrahydrofolate + S(8)-aminomethyldihydrolipoylprotein | intracellular | 2.1.2.10 | LOC6561598 or Shmt | -
5,6,7,8-tetrahydrofolate:NADP+ oxidoreductase | H(+) + dihydrofolate(2-) + NADPH <=> NADP(+) + (6S)-5,6,7,8-tetrahydrofolate | intracellular | 1.5.1.3 | Dhfr | -
dihydrofolate:NADP+ oxidoreductase | H(+) + NADPH + folate <=> dihydrofolate(2-) + NADP(+) | intracellular | 1.5.1.3 | Dhfr | -
dihydrofolate:NAD+ oxidoreductase | H(+) + NADH(2-) + folate <=> dihydrofolate(2-) + NAD(+) | intracellular | 1.5.1.3 | Dhfr | -
5-methyltetrahydrofolate:NAD+ oxidoreductase | H(+) + NADH(2-) + (6R)-5,10-methylenetetrahydrofolate <=> 5-methyltetrahydrofolate(2-) + NAD(+) | intracellular | 1.5.1.20 | LOC6558496 | -
5-methyltetrahydrofolate:NADP+ oxidoreductase | H(+) + (6R)-5,10-methylenetetrahydrofolate + NADPH <=> 5-methyltetrahydrofolate(2-) + NADP(+) | intracellular | 1.5.1.20, 1.7.99.5 | LOC6558496 | -
5-Methyltetrahydrofolate:L-homocysteine S-methyltransferase | L-methionine zwitterion + (6S)-5,6,7,8-tetrahydrofolate <=> homocysteine zwitterion + 5-methyltetrahydrofolate(2-) | intracellular | 2.1.1.13, 2.1.1.14 | LOC6561867 or LOC6561868 | -
5-methyltetrahydrofolate:ferredoxin oxidoreductase | 2 H(+) + 2 reduced ferredoxin + (6R)-5,10-methylenetetrahydrofolate <=> 2 oxidized ferredoxin + 5-methyltetrahydrofolate(2-) | intracellular | 1.5.7.1 | LOC6558496 | -
5,10-methylenetetrahydrofolate:NADP+ oxidoreductase | (6R)-5,10-methylenetetrahydrofolate + NADP(+) <=> (6R)-5,10-methenyltetrahydrofolate + NADPH | intracellular | 1.5.1.5 | pug or Nmdmc | -
5,10-Methenyltetrahydrofolate 5-hydrolase (decyclizing) | H2O + (6R)-5,10-methenyltetrahydrofolate <=> H(+) + 10-formyltetrahydrofolate(2-) | intracellular | 3.5.4.9, 6.3.4.3 | pug or Nmdmc | -
10-Formyltetrahydrofolate:L-methionyl-tRNA N-formyltransferase | (6S)-5,6,7,8-tetrahydrofolate + N-formylmethionyl-tRNA(fMet) <=> 10-formyltetrahydrofolate(2-) + Met-tRNA(Met) | intracellular | 2.1.2.9 | LOC6564071 | -
10-formyltetrahydrofolate:NADP+ oxidoreductase | H2O + 10-formyltetrahydrofolate(2-) + NADP(+) <=> H(+) + CO(2) + NADPH + (6S)-5,6,7,8-tetrahydrofolate | intracellular | 1.5.1.6 | LOC6566387 | -
Formate:tetrahydrofolate ligase (ADP-forming) | ATP + formate + (6S)-5,6,7,8-tetrahydrofolate <=> 10-formyltetrahydrofolate(2-) + ADP + phosphate | intracellular | 3.5.4.9, 6.3.4.3 | pug or Gart or LOC6569594 | -
5,6,7,8-tetrahydrofolate:NAD+ oxidoreductase | 2 H(+) + 2 NADH(2-) + folate <=> (6S)-5,6,7,8-tetrahydrofolate + 2 NAD(+) | intracellular | 1.5.1.3 | Dhfr | -
5,6,7,8-tetrahydrofolate:NADP+ oxidoreductase | 2 H(+) + 2 NADPH + folate <=> 2 NADP(+) + (6S)-5,6,7,8-tetrahydrofolate | intracellular | 1.5.1.3 | Dhfr | -
5,10-Methylenetetrahydrofolate:D-alanine 2-hydroxymethyltransferase | D-alanine zwitterion + (6R)-5,10-methylenetetrahydrofolate + H2O <=> 2-methylserine zwitterion + (6S)-5,6,7,8-tetrahydrofolate | intracellular | 2.1.2.7 | LOC6561598 or Shmt | -
5-Formyltetrahydrofolate cyclo-ligase (ADP-forming) | H(+) + ATP + 5-Formyltetrahydrofolate <=> H(+) + (6R)-5,10-methenyltetrahydrofolate + ADP + phosphate | intracellular | 6.3.3.2 | Mthfs | -
S-Aminomethyldihydrolipoylprotein:(6S)-tetrahydrofolate aminomethyltransferase (ammonia-forming) | H2O + (6R)-5,10-methenyltetrahydrofolate <=> H(+) + 5-Formyltetrahydrofolate | intracellular | 2.1.2.10 | LOC6561598 | -